Organism: Persephonella marina EX-H1, genome GCF_000021565.1 (Aquificota); 11 of 12 orthologous groups of one pathway present.

- ModA, ABC-type molybdate transport system, periplasmic component (COG0725): PERMA_RS09530 (WP_012675557.1, 255 aa)
- ModB, ABC-type molybdate transport system, permease component (COG4149): PERMA_RS09520 (WP_015898938.1, 225 aa)
- MoaA, GTP 3',8-cyclase MoaA (COG2896; EC 4.1.99.22): PERMA_RS03885 (WP_012676019.1, 321 aa)
  GTP + AH2 + S-adenosyl-L-methionine = (8S)-3',8-cyclo-7,8-dihydroguanosine 5'-triphosphate + 5'-deoxyadenosine + L-methionine + A + H(+)
- MoaC, Molybdenum cofactor biosynthesis enzyme MoaC (COG0315; EC 4.6.1.17): PERMA_RS07770 (WP_012675566.1, 306 aa)
  (8S)-3',8-cyclo-7,8-dihydroguanosine 5'-triphosphate = cyclic pyranopterin phosphate + diphosphate
- MoaE, Molybdopterin synthase catalytic subunit MoaE (COG0314; EC 2.8.1.12): PERMA_RS00800 (WP_148206389.1, 139 aa)
  2 [molybdopterin-synthase sulfur-carrier protein]-C-terminal-Gly-aminoethanethioate + cyclic pyranopterin phosphate + H2O = molybdopterin + 2 [molybdopterin-synthase sulfur-carrier protein]-C-terminal Gly-Gly + 2 H(+)
- MoaD, Molybdopterin synthase sulfur carrier subunit MoaD (COG1977; EC 2.8.1.12): PERMA_RS00755 (WP_012676443.1, 81 aa), PERMA_RS01095 (WP_012675618.1, 94 aa)
  2 [molybdopterin-synthase sulfur-carrier protein]-C-terminal-Gly-aminoethanethioate + cyclic pyranopterin phosphate + H2O = molybdopterin + 2 [molybdopterin-synthase sulfur-carrier protein]-C-terminal Gly-Gly + 2 H(+)
- MobA, Molybdopterin-guanine dinucleotide biosynthesis protein A (COG0746; EC 2.7.7.77): PERMA_RS08215 (WP_012676223.1, 203 aa)
  Mo-molybdopterin + GTP + H(+) = Mo-molybdopterin guanine dinucleotide + diphosphate
- MobB, Molybdopterin-guanine dinucleotide biosynthesis adapter protein (COG1763): PERMA_RS09195 (WP_012676946.1, 165 aa)
- ThiF, Molybdopterin biosynthesis adenylyltransferase (COG0476; EC 2.7.7.80): PERMA_RS00640 (WP_015898897.1, 272 aa)
  [molybdopterin-synthase sulfur-carrier protein]-C-terminal Gly-Gly + ATP + H(+) = [molybdopterin-synthase sulfur-carrier protein]-C-terminal Gly-Gly-AMP + diphosphate
- MoeA, Molybdopterin Mo-transferase (COG0303; EC 2.10.1.1): PERMA_RS05570 (WP_015899010.1, 413 aa)
  adenylyl-molybdopterin + molybdate = Mo-molybdopterin + AMP + H(+)
- MoaB, Molybdopterin adenylyltransferase MoaB/MogA (COG0521; EC 2.7.7.75): PERMA_RS07770 (WP_012675566.1, 306 aa)
  molybdopterin + ATP + H(+) = adenylyl-molybdopterin + diphosphate
Not found in this genome: ModC (COG4148)

Pathway or system: Molybdopterin biosynthesis.
